Cysteine and methionine metabolism - Battus philenor (pipe-vine swallowtail)
KEGG pathway bphi00270
Organism: Battus philenor (pipe-vine swallowtail) (Eukaryotes > Animals > Insects > Lepidoptera)
Genes are placed on KEGG's reference pathway by orthology. The organism may not use every step.
Class: Metabolism > Amino acid metabolism

## Methionine degradation (module M00035, complete in this genome)
1. L-Methionine => S-Adenosyl-L-methionine. Orthophosphate + Diphosphate + S-Adenosyl-L-methionine <=> ATP + L-Methionine + H2O (R00177, EC 2.5.1.6). Catalysed by S-adenosylmethionine synthetase: Sam-S (137931872).
2. S-Adenosyl-L-methionine => S-Adenosyl-L-homocysteine. S-Adenosyl-L-methionine + DNA cytosine <=> S-Adenosyl-L-homocysteine + 5-Methylcytosine in DNA (R04858, EC 2.1.1.37). Catalysed by DNA (cytosine-5)-methyltransferase 1: Dnmt1 (137933617).
3. S-Adenosyl-L-homocysteine => L-Homocysteine. S-Adenosyl-L-homocysteine + H2O <=> Adenosine + L-Homocysteine (R00192, EC 3.13.2.1). Catalysed by adenosylhomocysteinase: Ahcy (137922136), 137922647.
4. L-Serine + L-Homocysteine => L-Cystathionine. L-Serine + L-Homocysteine <=> L-Cystathionine + H2O (R01290, EC 4.2.1.22). Catalysed by cystathionine beta-synthase: 137919692.

## Methionine salvage pathway (module M00034, partly present)
1. L-Methionine => S-Adenosyl-L-methionine. Reaction R00177 (Sam-S), as in step 1 of module M00035.
2. S-Adenosyl-L-methionine => S-Adenosylmethioninamine. S-Adenosyl-L-methionine + H+ <=> S-Adenosylmethioninamine + CO2 (R00178, EC 4.1.1.50). Catalysed by S-adenosylmethionine decarboxylase: SamDC (137918752).
3. S-Adenosylmethioninamine => 5'-Methylthioadenosine. S-Adenosylmethioninamine + Putrescine <=> 5'-Methylthioadenosine + Spermidine (R01920, EC 2.5.1.16). Catalysed by spermidine synthase: SpdS (137932600).
4. 5'-Methylthioadenosine => 5-Methylthio-D-ribose. Reaction R01401. No gene is listed for this step.
5. 5-Methylthio-D-ribose => S-Methyl-5-thio-D-ribose 1-phosphate. Reaction R04143. No gene is listed for this step.
* Alternative to steps 4-5: 5'-Methylthioadenosine => S-Methyl-5-thio-D-ribose 1-phosphate. 5'-Methylthioadenosine + Orthophosphate <=> Adenine + S-Methyl-5-thio-D-ribose 1-phosphate (R01402, EC 2.4.2.28). Catalysed by 5'-methylthioadenosine phosphorylase: Mtap (137924743).
6. S-Methyl-5-thio-D-ribose 1-phosphate <=> S-Methyl-5-thio-D-ribulose 1-phosphate (R04420, EC 5.3.1.23). Catalysed by methylthioribose-1-phosphate isomerase: 137931880.
7. S-Methyl-5-thio-D-ribulose 1-phosphate => 2,3-Diketo-5-methylthiopentyl-1-phosphate. S-Methyl-5-thio-D-ribulose 1-phosphate <=> 2,3-Diketo-5-methylthiopentyl-1-phosphate + H2O (R07392, EC 4.2.1.109). Catalysed by methylthioribulose-1-phosphate dehydratase: 137933727.
8. 2,3-Diketo-5-methylthiopentyl-1-phosphate => 2-Hydroxy-3-keto-5-methylthiopentenyl-1-phosphate. Reaction R07393. No gene is listed for this step.
9. 2-Hydroxy-3-keto-5-methylthiopentenyl-1-phosphate => 1,2-Dihydroxy-5-(methylthio)pent-1-en-3-one. Reaction R07394. No gene is listed for this step.
10. 1,2-Dihydroxy-5-(methylthio)pent-1-en-3-one => 4-Methylthio-2-oxobutanoic acid. 1,2-Dihydroxy-5-(methylthio)pent-1-en-3-one + Oxygen <=> 4-Methylthio-2-oxobutanoic acid + Formate (R07364, EC 1.13.11.54). Catalysed by 1,2-dihydroxy-3-keto-5-methylthiopentene dioxygenase: Adi1 (137926868).
11. 4-Methylthio-2-oxobutanoic acid => L-Methionine. 4-Methylthio-2-oxobutanoic acid + L-Glutamate <=> L-Methionine + 2-Oxoglutarate (R07396, EC 2.6.1.5). Catalysed by tyrosine aminotransferase: Tat (137922319).

## Further reactions
* L-Cystathionine => L-Homocysteine. L-Cystathionine + H2O <=> L-Homocysteine + Ammonia + Pyruvate (R01286, EC 4.4.1.13). Catalysed by kynurenine---oxoglutarate transaminase / cysteine-S-conjugate beta-lyase / glutamine---phenylpyruvate transaminase: Kyat (137929465).
* L-Cystathionine <=> L-Cysteine. L-Cystathionine + H2O <=> L-Cysteine + Ammonia + 2-Oxobutanoate (R01001, EC 4.4.1.1). Catalysed by cystathionine gamma-lyase: Cth (137926572).
* O-Acetyl-L-serine + Hydrogen sulfide => L-Cysteine. O-Acetyl-L-serine + Hydrogen sulfide <=> L-Cysteine + Acetate (R00897, EC 2.5.1.47). Catalysed by cysteine synthase: 137919292.
* S-Adenosyl-L-methionine => S-Adenosyl-L-homocysteine. S-Adenosyl-L-methionine + Glycine <=> S-Adenosyl-L-homocysteine + Sarcosine (R00367, EC 2.1.1.20). Catalysed by glycine N-methyltransferase: Gnmt (137928828).
* S-Adenosylmethioninamine => 5'-Methylthioadenosine. S-Adenosylmethioninamine + Spermidine <=> 5'-Methylthioadenosine + Spermine (R02869, EC 2.5.1.22). Catalysed by spermine synthase: Sms (137930869).
* 1,2-Dihydroxy-5-(methylthio)pent-1-en-3-one => 3-(Methylthio)propanoate. 1,2-Dihydroxy-5-(methylthio)pent-1-en-3-one + Oxygen <=> 3-(Methylthio)propanoate + Formate + CO (R07363, EC 1.13.11.53). Catalysed by 1,2-dihydroxy-3-keto-5-methylthiopentene dioxygenase: Adi1.
* L-Homocysteine => L-Methionine. S-Methyl-L-methionine + L-Homocysteine <=> 2 L-Methionine (R11063, EC 2.1.1.10). Catalysed by homocysteine S-methyltransferase: 137922181.
* 2-Oxobutanoate <=> (S)-2-Aminobutanoate. (S)-2-Aminobutanoate + 2-Oxoglutarate <=> 2-Oxobutanoate + L-Glutamate (R10991, EC 2.6.1.42). Catalysed by branched-chain amino acid aminotransferase: Bcat (137928602).
* (S)-2-Aminobutanoate => gamma-L-Glutamyl-L-2-aminobutyrate. ATP + L-Glutamate + (S)-2-Aminobutanoate <=> ADP + Orthophosphate + gamma-L-Glutamyl-L-2-aminobutyrate (R10993, EC 6.3.2.2). Catalysed by glutamate---cysteine ligase catalytic subunit: Gclc (137929524); glutamate---cysteine ligase regulatory subunit: Gclm (137925481).
* gamma-L-Glutamyl-L-2-aminobutyrate => Ophthalmate. ATP + gamma-L-Glutamyl-L-2-aminobutyrate + Glycine <=> ADP + Orthophosphate + Ophthalmate (R10994, EC 6.3.2.3). Catalysed by glutathione synthase: 137925435.
* 2-Oxobutanoate <=> (S)-2-Aminobutanoate. L-Alanine + 2-Oxobutanoate <=> Pyruvate + (S)-2-Aminobutanoate (R10992, EC 2.6.1.44). Catalysed by alanine-glyoxylate transaminase / (R)-3-amino-2-methylpropionate-pyruvate transaminase: 137919586.
* L-Cysteine <=> Pyruvate. L-Cysteine + H2O <=> Hydrogen sulfide + Pyruvate + Ammonia (R00782, EC 4.4.1.1, 4.4.1.13). Catalysed by kynurenine---oxoglutarate transaminase / cysteine-S-conjugate beta-lyase / glutamine---phenylpyruvate transaminase: Kyat; cystathionine gamma-lyase: Cth.
* L-Cysteine => 3-Sulfino-L-alanine. L-Cysteine + Oxygen <=> 3-Sulfino-L-alanine (R00893, EC 1.13.11.20). Catalysed by cysteine dioxygenase: 137922916.
* 3-Sulfino-L-alanine => 3-Sulfinylpyruvate. 3-Sulfino-L-alanine + 2-Oxoglutarate <=> 3-Sulfinylpyruvate + L-Glutamate (R02619, EC 2.6.1.1). Catalysed by aspartate aminotransferase, cytoplasmic: 137929817, Got1 (137929818); aspartate aminotransferase, mitochondrial: Got2 (137921909).
* Mercaptopyruvate => 3-Mercaptolactate. 3-Mercaptolactate + NAD+ <=> Mercaptopyruvate + NADH + H+ (R03104, EC 1.1.1.27). Catalysed by L-lactate dehydrogenase: Ldh (137921274).
* L-Cysteine <=> Mercaptopyruvate. L-Cysteine + 2-Oxoglutarate <=> Mercaptopyruvate + Glutamate (R00896, EC 2.6.1.1). Catalysed by aspartate aminotransferase, cytoplasmic: 137929817, Got1; aspartate aminotransferase, mitochondrial: Got2.
* L-Cysteate <=> 3-Sulfopyruvate. L-Cysteate + 2-Oxoglutarate <=> 3-Sulfopyruvate + L-Glutamate (R02433, EC 2.6.1.1). Catalysed by aspartate aminotransferase, cytoplasmic: 137929817, Got1; aspartate aminotransferase, mitochondrial: Got2.
* L-Cystine => Thiocysteine. L-Cystine + H2O <=> Pyruvate + Ammonia + Thiocysteine (R02408, EC 4.4.1.1, 4.4.1.13). Catalysed by kynurenine---oxoglutarate transaminase / cysteine-S-conjugate beta-lyase / glutamine---phenylpyruvate transaminase: Kyat; cystathionine gamma-lyase: Cth.
* O-Phospho-L-serine <=> 3-Phosphonooxypyruvate. O-Phospho-L-serine + 2-Oxoglutarate <=> 3-Phosphonooxypyruvate + L-Glutamate (R04173, EC 2.6.1.52). Catalysed by phosphoserine aminotransferase: Psat1 (137931529).
* 3-Phosphonooxypyruvate <=> 3-Phospho-D-glycerate. 3-Phospho-D-glycerate + NAD+ <=> 3-Phosphonooxypyruvate + NADH + H+ (R01513, EC 1.1.1.95). Catalysed by D-3-phosphoglycerate dehydrogenase / 2-oxoglutarate reductase: 137921828.
* O-Phospho-L-serine => L-Cysteine. O-Phospho-L-serine + Hydrogen sulfide <=> L-Cysteine + Orthophosphate (R07274, EC 2.5.1.47). Catalysed by cysteine synthase: 137919292.
* (2R)-3-Sulfolactate <=> 3-Sulfopyruvate. (2R)-3-Sulfolactate + NAD+ <=> 3-Sulfopyruvate + NADH + H+ (R07136, EC 1.1.1.37). Catalysed by malate dehydrogenase: Mdh1 (137932695); malate dehydrogenase: 137918857, Mdh2 (137923948), 137933464.

## Modules complete in this genome
* Methionine degradation (M00035)
* Cysteine biosynthesis, homocysteine + serine => cysteine (M00338)
